Hexose metabolism in Pediococcus argentinicus

Class: Carbohydrate metabolism. Proteins placed by automatic annotation (unreviewed entries).

Member: maltose epimerase (EC 5.1.3.21). Genes: IV88_GL001185 (A0A0R2N8U1)
  alpha-maltose = beta-maltose [RHEA:21228]
